One subsystem of AGORA2 Flavonifractor plautii ERR1022420, a genome-scale metabolic model of Flavonifractor plautii ERR1022420, version 2.01: 5 reactions and 17 genes.

- D-Glutamate <-> L-glutamate in the cytosol. glutamate racemase (EC 5.1.1.3), encoded by ERR1022420.contigs.RAST.CDS.3779 or ERR1022420.contigs.RAST.CDS.6292.
- ATP + L-glutamate + Ammonium -> ADP + L-glutamine + proton + hydrogenphosphate in the cytosol. Glutamine Synthetase (EC 6.3.1.2), encoded by ERR1022420.contigs.RAST.CDS.4539 or ERR1022420.contigs.RAST.CDS.2571 or ERR1022420.contigs.RAST.CDS.4583.
- L-glutamine + Water -> L-glutamate + Ammonium in the cytosol. glutaminase (EC 1.4.1.13, 1.4.7.1, 3.5.1.2, 3.5.1.38, 4.3.3.6, 6.3.4.2, 6.3.5.2, 6.3.5.4, 6.3.5.5), encoded by ERR1022420.contigs.RAST.CDS.4663 or ERR1022420.contigs.RAST.CDS.3233.
- L-glutamate + Water + Nicotinamide adenine dinucleotide phosphate <-> 2-Oxoglutarate + proton + Nicotinamide adenine dinucleotide phosphate - reduced + Ammonium in the cytosol. glutamate dehydrogenase (NADP) (EC 1.4.1.4), encoded by ERR1022420.contigs.RAST.CDS.4782 or ERR1022420.contigs.RAST.CDS.164.
- 2 L-glutamate + Nicotinamide adenine dinucleotide phosphate <-> 2-Oxoglutarate + L-glutamine + proton + Nicotinamide adenine dinucleotide phosphate - reduced in the cytosol. L-Glutamate:NADP+ oxidoreductase (transaminating) (EC 1.4.1.13), encoded by (ERR1022420.contigs.RAST.CDS.2567 or ERR1022420.contigs.RAST.CDS.4585) and (ERR1022420.contigs.RAST.CDS.6906 or ERR1022420.contigs.RAST.CDS.4586 or ERR1022420.contigs.RAST.CDS.82 or ERR1022420.contigs.RAST.CDS.5588 or ERR1022420.contigs.RAST.CDS.2566 or ERR1022420.contigs.RAST.CDS.7238).

Genes: ERR1022420.contigs.RAST.CDS.4539, ERR1022420.contigs.RAST.CDS.2571, ERR1022420.contigs.RAST.CDS.4583, ERR1022420.contigs.RAST.CDS.4782, ERR1022420.contigs.RAST.CDS.164, ERR1022420.contigs.RAST.CDS.4663, ERR1022420.contigs.RAST.CDS.3233, ERR1022420.contigs.RAST.CDS.2567, ERR1022420.contigs.RAST.CDS.4585, ERR1022420.contigs.RAST.CDS.6906, ERR1022420.contigs.RAST.CDS.4586, ERR1022420.contigs.RAST.CDS.82, ERR1022420.contigs.RAST.CDS.5588, ERR1022420.contigs.RAST.CDS.2566, ERR1022420.contigs.RAST.CDS.7238, ERR1022420.contigs.RAST.CDS.3779, ERR1022420.contigs.RAST.CDS.6292

Subsystem: Glutamate metabolism